# Phytohormone action > strigolactone > perception and signal transduction > signal transducer (MAX2)

Organism: Oropetium thomaeum
Source: MapMan bin assignment (PLAZA 5.0)

Genes assigned to this bin (1):
- Ot_Chr10_g25014

Identifier: 11.9.2.2
Parent bin: Phytohormone action > strigolactone > perception and signal transduction
